Pathway: Steroid degradation - Alteromonas australica H 17
KEGG pathway aal00984
Organism: Alteromonas australica H 17 (Prokaryotes > Bacteria > other Gammaproteobacteria > Alteromonas)
Genes are placed on KEGG's reference pathway by orthology. The organism may not use every step.
Class: Metabolism > Xenobiotics biodegradation and metabolism

## Reactions
3-[(3aS,4S,5R,7aS)-5-Hydroxy-7a-methyl-1-oxooctahydro-1H-inden-4-yl]-3-oxopropanoyl-CoA => Acetyl-CoA + (3aS,4S,5R,7aS)-5-Hydroxy-7a-methyl-1-oxooctahydro-1H-indene-4-carboxyl-CoA. 3-[(3aS,4S,5R,7aS)-5-Hydroxy-7a-methyl-1-oxooctahydro-1H-inden-4-yl]-3-oxopropanoyl-CoA + CoA <=> (3aS,4S,5R,7aS)-5-Hydroxy-7a-methyl-1-oxooctahydro-1H-indene-4-carboxyl-CoA + Acetyl-CoA (R13479, EC 2.3.1.16). Catalysed by acetyl-CoA acyltransferase: fadA (EP13_02840), EP13_06490, EP13_08585.
9-Carboxy-6-methyl-3,7-dioxononanoyl-CoA => Acetyl-CoA + 7-Carboxy-4-methyl-5-oxoheptanoyl-CoA. 9-Carboxy-6-methyl-3,7-dioxononanoyl-CoA + CoA <=> 7-Carboxy-4-methyl-5-oxoheptanoyl-CoA + Acetyl-CoA (R13483, EC 2.3.1.16). Catalysed by acetyl-CoA acyltransferase: fadA, EP13_06490, EP13_08585.
3,24-Dioxocholest-4-en-26-oyl-CoA => Propanoyl-CoA + 3-Oxochol-4-en-24-oyl-CoA. 3,24-Dioxocholest-4-en-26-oyl-CoA + CoA <=> 3-Oxochol-4-en-24-oyl-CoA + Propanoyl-CoA (R13467, EC 2.3.1.16). Catalysed by acetyl-CoA acyltransferase: fadA, EP13_06490, EP13_08585.
3,22-Dioxochol-4-en-24-oyl-CoA => Acetyl-CoA + 3-Oxopregnene-20-carboxyl-CoA. 3,22-Dioxochol-4-en-24-oyl-CoA + CoA <=> 3-Oxopregnene-20-carboxyl-CoA + Acetyl-CoA (R13471, EC 2.3.1.16). Catalysed by acetyl-CoA acyltransferase: fadA, EP13_06490, EP13_08585.
